MapMan bin: Protein homeostasis > autophagy > initiation complex > kinase component ATG1
Species: Chenopodium quinoa
Database: MapMan bin assignment (MapMan store resource 546)
Identifier: 19.3.1.1
Parent bin: Protein homeostasis > autophagy > initiation complex

Genes assigned to this bin (6):
aur62022684-ra, aur62043662-ra, aur62004571-ra, aur62017926-ra, aur62025776-ra, aur62003615-ra
